Organism: Streptomyces tateyamensis. Proteins placed by automatic annotation (unreviewed entries).

Sub-pathway: sirohydrochlorin from precorrin-2
Step 1 of 1: precorrin-2 dehydrogenase (EC 1.3.1.76). Genes: cobA (C7C46_21210, A0A2V4N9Q6)
  precorrin-2 + NAD(+) = sirohydrochlorin + NADH + 2 H(+) [RHEA:15613]

Pathway: siroheme biosynthesis (porphyrin-containing compound metabolism) in Streptomyces tateyamensis.
